G1 phase

Organism: Leersia perrieri
Source: Plant Reactome R-LPE-9640760

Inferred computationally, by protein orthology, from the curated rice pathway; names of forms and residue numbers follow that pathway's proteins.

Parent pathway: Mitosis

Steps (the source gives no order; links and order are inferred where one step's product is used by another):

Reaction 1: Formation of partially active CDKA:CycD complex
Equation: LPERR02G01590 + CycD -> CDKA:CycD
Compartment: nucleoplasm
Where:
  CycD = any of LPERR09G06050, LPERR09G00780, LPERR09G09600, LPERR08G15130
  CDKA:CycD = complex of LPERR02G01590, CycD
Next: step 2, step 3

Reaction 2: Formation of active Phospho-CDKA:CycD complex
Equation: CDKA:CycD + ATP -> Phospho-CDKA:CycD + ADP
Compartment: nucleoplasm
Catalysed by: CAK:CycH-1, cyclin-dependent protein serine/threonine kinase activity (EC 2.7.11.22)
Where:
  Phospho-CDKA:CycD = complex of CycD, phospho-LPERR02G01590
  phospho-LPERR02G01590: with phosphorylated residue
  CAK:CycH-1 = complex of Ghost homologue of CAK, LPERR03G27960

Reaction 3: Inactivation of CDKA:CycD complex by binding of CDK inhibitors
Equation: KRP + CDKA:CycD -> CDKA:CycD:KRP
Compartment: nucleoplasm
Where:
  KRP = any of LPERR02G27470, LPERR11G16070, LPERR10G09480, LPERR03G02710
  CDKA:CycD:KRP = complex of KRP, CDKA:CycD

Genes (10): LPERR02G01590, LPERR02G27470, LPERR03G02710, LPERR03G27960, LPERR08G15130, LPERR09G00780, LPERR09G06050, LPERR09G09600, LPERR10G09480, LPERR11G16070